A KEGG organism pathway
Organism: Candidatus Profftia lariciata (Prokaryotes > Bacteria > Enterobacteria > Profftia)
Projected from a reference pathway through KEGG orthologs, so not all of it need apply to this organism.

[Genes]
* GII40_00288: tRNA-Met [K14230]
* GII40_00334: tRNA-Met [K14230]
* GII40_00348: tRNA-Met [K14230]
* dnaK (GII40_00248): Chaperone protein DnaK [K04043]

Name of this pathway: Integrated stress response (ISR) signaling pathway - Candidatus Profftia lariciata
KEGG pathway plar04156
Class: Cellular Processes > Cell growth and death
